Pathway: Nucleotide excision repair - Halapricum salinum
KEGG pathway hsn03420
Organism: Halapricum salinum (Prokaryotes > Archaea > Methanobacteriota > Halapricum)
Projected from a reference pathway through KEGG orthologs, so not all of it need apply to this organism.
Class: Genetic Information Processing > Replication and repair

[Genes]
* DV733_07105: excinuclease ABC subunit UvrA [K03701]
* DV733_13595: excinuclease ABC subunit UvrB [K03702]
* DV733_01945: excinuclease ABC subunit C [K03703]
* DV733_05445: ATP-dependent helicase [K03657; EC 5.6.2.4]
* DV733_16750: DNA ligase (NAD(+)) LigA [K01972; EC 6.5.1.2]
* DV733_13990: AAA family ATPase [K10843; EC 5.6.2.4]
* DV733_16975: ATP-dependent DNA helicase [K10844; EC 5.6.2.3]
* DV733_06250: ATP-dependent DNA helicase [K10844; EC 5.6.2.3]
* DV733_04240: single-stranded DNA binding protein [K07466]
* DV733_06500: DNA polymerase sliding clamp [K04802]
* DV733_04610: ATP-dependent DNA ligase [K10747; EC 6.5.1.1, 6.5.1.6, 6.5.1.7]
